Glycogen metabolism in Terrapene triunguis

Class: Glycan biosynthesis. Proteins placed by automatic annotation (unreviewed entries).

Other members. Genes: LOC113406060 (A0A674I8S0), PHKA1 (A0A674I8U5), LOC112108237 (A0A674IXV9), PHKB (A0A674KD02)
